Organism: Psychroflexus salarius. Proteins placed by automatic annotation (unreviewed entries).

Sub-pathway: pyridoxine 5'-phosphate from D-erythrose 4-phosphate
Step 3 of 5: phosphoserine transaminase (EC 2.6.1.52). Genes: serC (SAMN05444278_101124, A0A1M4SEY7)
  4-(phosphooxy)-L-threonine + 2-oxoglutarate = (R)-3-hydroxy-2-oxo-4-phosphooxybutanoate + L-glutamate [RHEA:16573]
  O-phospho-L-serine + 2-oxoglutarate = 3-phosphooxypyruvate + L-glutamate [RHEA:14329]
Step 5 of 5: pyridoxine 5'-phosphate synthase (EC 2.6.99.2). Genes: pdxJ (SAMN05444278_11311, A0A1M4Y472)
  3-amino-2-oxopropyl phosphate + 1-deoxy-D-xylulose 5-phosphate = pyridoxine 5'-phosphate + phosphate + 2 H2O + H(+) [RHEA:15265]

Pathway: pyridoxine 5'-phosphate biosynthesis (cofactor biosynthesis) in Psychroflexus salarius.
